beta-Alanine metabolism in Paraburkholderia fungorum
Subsystem of Paraburkholderia_fungorum_MAG_04_testmultiplegenomes (TheMEMOLab/SalmonMicrobialGenomeAtlas_SMGA), a genome-scale metabolic model of Paraburkholderia fungorum. It holds 5 reactions and 26 genes.
The model file names no subsystems; reactions are grouped by the subsystem or pathway that their identifiers have in BiGG, VMH, KEGG or MetaCyc, so a group may be only a fragment of its pathway.

reaction | equation | compartment | EC | gene rule | PMID
L aspartate 1 carboxy lyase beta alanine forming | H+ + L-Aspartate → CO2 + Beta-Alanine | cytosol | 4.1.1.11, 4.1.1.15 | Paraburkholderia_fungorum_MAG_04__testmultiplegenomes.RAST.CDS.2897 | -
3 aminopropanal NAD plus oxidoreductase | 2 H+ + Nicotinamide adenine dinucleotide - reduced + Beta-Alanine ⇌ H2O + Nicotinamide adenine dinucleotide + Beta-Aminopropion aldehyde | cytosol | 1.2.1.-, 1.2.1.19, 1.2.1.3 | Paraburkholderia_fungorum_MAG_04__testmultiplegenomes.RAST.CDS.5446 or Paraburkholderia_fungorum_MAG_04__testmultiplegenomes.RAST.CDS.2964 or Paraburkholderia_fungorum_MAG_04__testmultiplegenomes.RAST.CDS.2532 or Paraburkholderia_fungorum_MAG_04__testmultiplegenomes.RAST.CDS.2674 or Paraburkholderia_fungorum_MAG_04__testmultiplegenomes.RAST.CDS.1396 or Paraburkholderia_fungorum_MAG_04__testmultiplegenomes.RAST.CDS.6506 or Paraburkholderia_fungorum_MAG_04__testmultiplegenomes.RAST.CDS.9377 or Paraburkholderia_fungorum_MAG_04__testmultiplegenomes.RAST.CDS.6636 or Paraburkholderia_fungorum_MAG_04__testmultiplegenomes.RAST.CDS.8341 or Paraburkholderia_fungorum_MAG_04__testmultiplegenomes.RAST.CDS.8595 or Paraburkholderia_fungorum_MAG_04__testmultiplegenomes.RAST.CDS.4759 or Paraburkholderia_fungorum_MAG_04__testmultiplegenomes.RAST.CDS.3885 or Paraburkholderia_fungorum_MAG_04__testmultiplegenomes.RAST.CDS.6695 or Paraburkholderia_fungorum_MAG_04__testmultiplegenomes.RAST.CDS.5557 or Paraburkholderia_fungorum_MAG_04__testmultiplegenomes.RAST.CDS.8610 or Paraburkholderia_fungorum_MAG_04__testmultiplegenomes.RAST.CDS.8922 or Paraburkholderia_fungorum_MAG_04__testmultiplegenomes.RAST.CDS.6962 or Paraburkholderia_fungorum_MAG_04__testmultiplegenomes.RAST.CDS.4758 or Paraburkholderia_fungorum_MAG_04__testmultiplegenomes.RAST.CDS.6901 or Paraburkholderia_fungorum_MAG_04__testmultiplegenomes.RAST.CDS.8230 | -
L Alanine 3 oxopropanoate aminotransferase | L-Alanine + Malonate semialdehyde ⇌ Pyruvate + Beta-Alanine | cytosol | 2.6.1.18 | Paraburkholderia_fungorum_MAG_04__testmultiplegenomes.RAST.CDS.618 or Paraburkholderia_fungorum_MAG_04__testmultiplegenomes.RAST.CDS.5074 or Paraburkholderia_fungorum_MAG_04__testmultiplegenomes.RAST.CDS.8923 | -
Pantoate beta alanine ligase AMP forming | ATP + Beta-Alanine + pant_R → 2 H+ + Diphosphate + AMP + pnto_R | cytosol | 6.3.2.1 | Paraburkholderia_fungorum_MAG_04__testmultiplegenomes.RAST.CDS.2898 | -
3 Oxopropanoate NAD plus oxidoreductase decarboxylating CoA acetylating | Nicotinamide adenine dinucleotide + Coenzyme A + Malonate semialdehyde ⇌ CO2 + Nicotinamide adenine dinucleotide - reduced + Acetyl-CoA | cytosol | 1.2.1.18, 1.2.1.27 | Paraburkholderia_fungorum_MAG_04__testmultiplegenomes.RAST.CDS.3259 | -